Organism: Lotus japonicus
Source: MapMan bin assignment (PLAZA 5.0)

Genes assigned to this bin (1):
- Lj1g0001137

MapMan bin: Cell cycle organisation > mitosis and meiosis > sister chromatid separation > spindle assembly checkpoint machinery > mitotic checkpoint kinase (MPS1)
Identifier: 13.3.4.5.6
Parent bin: Cell cycle organisation > mitosis and meiosis > sister chromatid separation > spindle assembly checkpoint machinery
